Carbohydrate-active enzymes of one genome, by CAZy family (JGI protein ids).
Glycoside Hydrolases (GH) in 259 proteins; GlycosylTransferases (GT) in 90 proteins; Polysaccharide Lyases (PL) in 2 proteins; Carbohydrate Esterases (CE) in 18 proteins; Auxiliary Activitys (AA) in 32 proteins; Carbohydrate-Binding Modules (CBM) in 22 proteins

GH1 (5): 38802; 30161; 143595; 157936; 86628
GH2 (7): 256061; 29930; 153022; 137847; 153073; 87048; 29574
GH3 (11): 99407; 155631; 151172; 78359; 135918; 141239; 26574; 176415; 26602; 71029; 480687
GH5 (14): 27992; 147446; 77285; 32754; 450844; 374599; 161521; 155984; 538626; 139561; 154784; 509083; 28501; 145897
GH6 (1): 78786
GH7 (3): 162925; 111943; 30187
GH10 (3): 163439; 162028; 28103
GH11 (3): 76971; 96371; 173407
GH12 (3): 292870; 93975; 167640
GH13 (4): 88631; 147986; 30540; 84974
GH13+CBM20 (2): 29573; 108000
GH13+GH133 (1): 33314
GH15 (1): 132635
GH16 (11): 144936; 82027; 539742; 142632; 142241; 30210; 154790; 143584; 74365; 91079; 141125
GH17 (4): 341380; 115786; 87018; 147305
GH18 (4): 33067; 94211; 154464; 150250
GH18+CBM1 (1): 152164
GH20 (2): 470974; 71358
GH25 (1): 87615
GH26 (2): 78542; 143432
GH27 (5): 105720; 91871; 152593; 147602; 158741
GH27+CBM13 (1): 542571
GH28 (9): 77689; 151057; 91257; 180126; 456072; 32100; 154921; 28342; 38482
GH29 (1): 138541
GH30 (3): 27327; 109304; 289191
GH31 (9): 86218; 171737; 154078; 369457; 78289; 33729; 110318; 87757; 27887
GH31+CBM20+GH31 (1): 154499
GH32 (2): 153282; 30516
GH35 (7): 31142; 147248; 34273; 106182; 29985; 34663; 148284
GH36 (2): 38224; 87341
GH37 (1): 151516
GH38 (2): 94926; 88659
GH39 (2): 177207; 69818
GH43 (11): 176273; 38478; 343685; 140621; 103131; 139187; 156604; 155098; 88982; 460367; 86928
GH43+CBM91 (1): 227861
GH45 (2): 342440; 372268
GH47 (11): 92083; 144926; 157602; 143071; 236853; 532204; 118121; 137366; 31947; 137673; 138969
GH51 (3): 101679; 28777; 377920
GH53 (2): 27218; 27219
GH54 (2): 148106; 154225
GH55 (5): 26717; 70756; 531953; 538433; 468456
GH63 (2): 96440; 42875
GH64 (5): 142949; 29258; 146701; 224538; 33534
GH65+CBMnc (1): 147652
GH67 (1): 89997
GH71 (2): 139124; 150076
GH72 (4): 151115; 84357; 66282; 29876
GH72+CBM43 (2): 254027; 79728
GH74 (1): 33275
GH76 (7): 72072; 177742; 94447; 30243; 93609; 153249; 36228
GH78 (9): 75031; 32816; 146434; 155405; 111919; 29887; 137492; 139851; 35047
GH79 (2): 100897; 68376
GH81 (1): 77244
GH88 (3): 101017; 106137; 88619
GH89 (1): 171980
GH92 (5): 83430; 149133; 30767; 82915; 161123
GH93 (3): 36515; 115432; 273443
GH95 (2): 92321; 84817
GH105 (1): 200210
GH114 (1): 129401
GH125 (2): 146031; 28639
GH127 (3): 95782; 69020; 40882
GH128 (3): 155013; 91450; 139997
GH131 (1): 157225
GH132 (1): 138674
GH135 (3): 518976; 35140; 89698
GH139 (1): 34432
GH141 (1): 109222
GH142 (1): 179637
GH146 (1): 73101
GH152 (1): 339652
GH154 (2): 144264; 38810
GHnc (16): 38154; 73904; 134847; 27056; 92564; 150190; 126206; 94032; 84519; 192253; 424235; 83635; 139520; 78541; 88823; 31259
GT1 (6): 180789; 92692; 31892; 505596; 34556; 33794
GT2 (11): 151512; 86223; 85278; 31211; 30179; 147735; 144437; 73616; 150591; 27055; 82715
GT3 (1): 139872
GT4 (6): 85722; 140505; 26680; 545071; 32013; 93860
GT8 (6): 102907; 90461; 324810; 90322; 88152; 27618
GT15 (3): 148723; 84199; 151053
GT17 (1): 90811
GT20 (3): 28980; 271545; 87161
GT21 (1): 92849
GT22 (4): 94174; 119686; 150721; 31352
GT24 (1): 29669
GT32 (6): 160425; 27064; 156487; 540541; 150034; 343417
GT33 (1): 93476
GT34 (3): 69727; 87478; 31592
GT35 (1): 329074
GT39 (3): 88811; 92141; 351039
GT41 (1): 76502
GT48 (1): 27817
GT50 (1): 79570
GT57 (2): 340520; 143110
GT58 (1): 116916
GT59 (1): 156836
GT61 (1): 72150
GT62 (4): 148051; 148823; 91393; 72677
GT66 (1): 88562
GT69 (2): 147895; 263389
GT71 (3): 139957; 32928; 43146
GT76 (1): 154230
GT90 (3): 94676; 30810; 68276
GTnc (11): 92735; 126593; 143633; 139465; 87915; 110300; 91088; 125268; 33541; 478803; 92864
PL26 (1): 83954
PL42 (1): 88617
CE4 (4): 142093; 152900; 85942; 78255
CE5 (3): 106732; 140909; 181785
CE8 (3): 89457; 148029; 105619
CE9 (2): 84487; 89280
CE15 (1): 136169
CE16 (2): 149776; 139757
CEnc (3): 78039; 149714; 247478
AA1 (10): 28808; 26943; 90012; 153485; 155468; 142859; 94649; 147981; 140545; 35164
AA2 (3): 37024; 31320; 135567
AA3 (9): 29716; 99516; 149052; 151255; 145013; 103083; 90971; 29976; 74393
AA4 (2): 79804; 149642
AA6 (1): 107179
AA8+AA3 (1): 28922
AA9 (2): 94441; 121628
AA11 (1): 140053
AA16 (1): 66692
AAnc (1): 442182
CBM1 (1): 530924
CBM1+GH5 (1): 151496
CBM18 (1): 345896
CBM18+GH16 (1): 86770
CBM20 (1): 146461
CBM21 (1): 30559
CBM21+GH15 (1): 145322
CBM48 (2): 463826; 107036
CBM48+GH13 (1): 266765
CBM50 (1): 145482
CBM52 (1): 87258
CBM63 (1): 142019

The entry described above is Acidomyces richmondensis BFW (Aciri1_meta).